Organism: Cerasicoccus arenae. Proteins placed by automatic annotation (unreviewed entries).

Sub-pathway: thiamine phosphate from 4-amino-2-methyl-5-diphosphomethylpyrimidine and 4-methyl-5-(2-phosphoethyl)-thiazole
Step 1 of 1: thiamine phosphate synthase (EC 2.5.1.3). Genes: thiE-1 (GCM10007047_18560, A0A8J3GEY9)
  2-[(2R,5Z)-2-carboxy-4-methylthiazol-5(2H)-ylidene]ethyl phosphate + 4-amino-2-methyl-5-(diphosphooxymethyl)pyrimidine + 2 H(+) = thiamine phosphate + CO2 + diphosphate [RHEA:47844]
  4-methyl-5-(2-phosphooxyethyl)-thiazole + 4-amino-2-methyl-5-(diphosphooxymethyl)pyrimidine + H(+) = thiamine phosphate + diphosphate [RHEA:22328]
  2-(2-carboxy-4-methylthiazol-5-yl)ethyl phosphate + 4-amino-2-methyl-5-(diphosphooxymethyl)pyrimidine + 2 H(+) = thiamine phosphate + CO2 + diphosphate [RHEA:47848]

Sub-pathway: thiamine diphosphate from thiamine phosphate
Step 1 of 1: thiamine-phosphate kinase (EC 2.7.4.16). Genes: thiL (GCM10007047_16200, A0A8J3DBC1)
  thiamine phosphate + ATP = thiamine diphosphate + ADP [RHEA:15913]

Not placed at a step:
Member: phosphomethylpyrimidine synthase (EC 4.1.99.17). Genes: thiC (GCM10007047_05580, A0A8J3DFL4)
  5-amino-1-(5-phospho-beta-D-ribosyl)imidazole + S-adenosyl-L-methionine = 4-amino-2-methyl-5-(phosphooxymethyl)pyrimidine + CO + 5'-deoxyadenosine + formate + L-methionine + 3 H(+) [RHEA:24840]
Member: thiazole synthase (EC 2.8.1.10). Genes: thiG (GCM10007047_11330, A0A8J3GCX2)
  [ThiS sulfur-carrier protein]-C-terminal-Gly-aminoethanethioate + 2-iminoacetate + 1-deoxy-D-xylulose 5-phosphate = [ThiS sulfur-carrier protein]-C-terminal Gly-Gly + 2-[(2R,5Z)-2-carboxy-4-methylthiazol-5(2H)-ylidene]ethyl phosphate + 2 H2O + H(+) [RHEA:26297]

Pathway: thiamine diphosphate biosynthesis (cofactor biosynthesis) in Cerasicoccus arenae.
